L-phenylalanine biosynthesis in Bordetella genomosp. 5

Class: Amino-acid biosynthesis. Proteins placed by automatic annotation (unreviewed entries).

Sub-pathway: phenylpyruvate from prephenate
Step 1 of 1: prephenate dehydratase (EC 4.2.1.51); chorismate mutase (EC 5.4.99.5). Genes: CAL25_14260 (A0A261THU2)
  prephenate + H(+) = 3-phenylpyruvate + CO2 + H2O [RHEA:21648]
  chorismate = prephenate [RHEA:13897]
